wogonin metabolism

Organism: Capsicum annuum
Source: CannuumCyc enzyme list, placed on PMN pathways by enzyme name (computationally predicted pathway/genome database)

Reaction steps:
1. UDP-α-D-glucuronate + wogonin => UDP + wogonin 7-O-β-D-glucuronate + H+ (EC 2.4.1.253; RXN-14060)
   no enzyme is linked to this step in the database
   follows step 2
2. wogonin 7-O-β-D-glucuronate + H2O => wogonin + D-glucopyranuronate (EC 3.2.1.167; RXN-14062)
   no enzyme is linked to this step in the database
3. wogonin + UDP-α-D-glucose => wogonin 7-O-β-D-glucoside + UDP + H+ (EC 2.4.1; RXN-14239)
   enzyme: wogonin 7-O-glucosyltransferase, encoded by CA08g03920

Genes (1): CA08g03920

Identifier: PWY-7213
Pathway class: Flavone Biosynthesis
Evidence in the reference record: computational

Summary (from the reference record of this pathway):
Scutellaria baicalensis (Baikal skullcap), a species of the Lamiacea family, belongs to the 50 most important medicinal herbs used in traditional Chinese medicine. Especially the roots of this plant are rich on flavones which are characteristic tracer compounds in Scutellaria plants. The flavone aglycones and glucuronide baicalin, baicalein (see baicalein metabolism), wogonin 7-O-β-D-glucuronate and wogonin are the most extensively studied flavones from Scutellaria and have shown interesting pharmacological properties [PMID 20708926]. Wogonin has been shown its antitumor properties by inducing apoptosis in malignant cells [PMID 23371323], inhibits the hydrogen peroxide induced vascular permeability which may have therapeutic potential for treating breast cancer [PMID 23246481], showed neuro-protective properties in human neural stem cells [PMID 23063682] and has been successfully tested as agent against ocular diseases [PMID 22928823]. The metabolism of wogonin comprises 7-O-glucurosylation [PMID 10724177], deglucuronidation, [PMID 8593473], [PMID 10858442] and 7-O-glucosylation [PMID 10872235] reactions. In contrary to baicalein the 8-methylated flavone wogonin is not an accepted substrate for cell wall peroxidases and therefore not involved in the detoxification of hydrogen peroxide (see baicalein degradation (hydrogen peroxide detoxification)).
